# Folate biosynthesis - Cellulomonas sp. H30R-01
KEGG pathway celh00790
Organism: Cellulomonas sp. H30R-01 (Prokaryotes > Bacteria > Actinomycetota > Cellulomonas)
Derived from the reference map by orthology, which does not show that the pathway is active here.
Class: Metabolism > Metabolism of cofactors and vitamins

Tetrahydrofolate biosynthesis, GTP => THF (module M00126, partly present):
1) GTP => Formamidopyrimidine nucleoside triphosphate. GTP + H2O <=> Formamidopyrimidine nucleoside triphosphate (R00428, EC 3.5.4.16). Catalysed by GTP cyclohydrolase IA: folE (GXP71_19225).
2) Formamidopyrimidine nucleoside triphosphate => 2,5-Diaminopyrimidine nucleoside triphosphate. Formamidopyrimidine nucleoside triphosphate + H2O <=> 2,5-Diaminopyrimidine nucleoside triphosphate + Formate (R05046, EC 3.5.4.16). Catalysed by GTP cyclohydrolase IA: folE.
3) 2,5-Diaminopyrimidine nucleoside triphosphate <=> 2,5-Diamino-6-(5'-triphosphoryl-3',4'-trihydroxy-2'-oxopentyl)-amino-4-oxopyrimidine (R05048, EC 3.5.4.16). Catalysed by GTP cyclohydrolase IA: folE.
4) 2,5-Diamino-6-(5'-triphosphoryl-3',4'-trihydroxy-2'-oxopentyl)-amino-4-oxopyrimidine => 7,8-Dihydroneopterin 3'-triphosphate. 7,8-Dihydroneopterin 3'-triphosphate + H2O <=> 2,5-Diamino-6-(5'-triphosphoryl-3',4'-trihydroxy-2'-oxopentyl)-amino-4-oxopyrimidine (R04639, EC 3.5.4.16). Catalysed by GTP cyclohydrolase IA: folE.
5) 7,8-Dihydroneopterin 3'-triphosphate => Dihydroneopterin phosphate. Reaction R04638. No gene is listed for this step.
6) Dihydroneopterin phosphate => 7,8-Dihydroneopterin. Reaction R04621. No gene is listed for this step.
* Alternative to steps 5-6: 7,8-Dihydroneopterin 3'-triphosphate => 7,8-Dihydroneopterin. 7,8-Dihydroneopterin 3'-triphosphate + 3 H2O <=> 7,8-Dihydroneopterin + 3 Orthophosphate (R04620, EC 3.1.3.1). Catalysed by alkaline phosphatase: GXP71_03190.
7) 7,8-Dihydroneopterin => 6-(Hydroxymethyl)-7,8-dihydropterin. 7,8-Dihydroneopterin <=> Glycolaldehyde + 6-(Hydroxymethyl)-7,8-dihydropterin (R03504, EC 4.1.2.25). Catalysed by dihydroneopterin aldolase / 2-amino-4-hydroxy-6-hydroxymethyldihydropteridine diphosphokinase: folK (GXP71_19235).
8) 6-(Hydroxymethyl)-7,8-dihydropterin => 6-Hydroxymethyl-7,8-dihydropterin diphosphate. ATP + 6-(Hydroxymethyl)-7,8-dihydropterin <=> AMP + 6-Hydroxymethyl-7,8-dihydropterin diphosphate (R03503, EC 2.7.6.3). Catalysed by dihydroneopterin aldolase / 2-amino-4-hydroxy-6-hydroxymethyldihydropteridine diphosphokinase: folK.
9) From the product of step 7: 6-(Hydroxymethyl)-7,8-dihydropterin => Dihydropteroate. 6-(Hydroxymethyl)-7,8-dihydropterin + 4-Aminobenzoate <=> Dihydropteroate + H2O (R03066, EC 2.5.1.15). Catalysed by dihydropteroate synthase: folP (GXP71_19230).
10) From the product of step 8: 6-Hydroxymethyl-7,8-dihydropterin diphosphate => Dihydropteroate. 6-Hydroxymethyl-7,8-dihydropterin diphosphate + 4-Aminobenzoate <=> Diphosphate + Dihydropteroate (R03067, EC 2.5.1.15). Catalysed by dihydropteroate synthase: folP.
11) Dihydropteroate => Dihydrofolate. ATP + Dihydropteroate + L-Glutamate <=> ADP + Orthophosphate + Dihydrofolate (R02237, EC 6.3.2.12, 6.3.2.17). Catalysed by dihydrofolate synthase / folylpolyglutamate synthase: GXP71_04205.
12) Dihydrofolate <=> Tetrahydrofolate. Tetrahydrofolate + NAD+ <=> Dihydrofolate + NADH + H+ (R00936, EC 1.5.1.3). Catalysed by dihydrofolate reductase: GXP71_04525. Alternatively: Tetrahydrofolate + NADP+ <=> Dihydrofolate + NADPH + H+ (R00939, EC 1.5.1.3). Catalysed by dihydrofolate reductase: GXP71_04525.

Molybdenum cofactor biosynthesis, GTP => molybdenum cofactor (module M00880, partly present):
1) GTP => (8S)-3',8-Cyclo-7,8-dihydroguanosine 5'-triphosphate. GTP + S-Adenosyl-L-methionine + Reduced acceptor <=> (8S)-3',8-Cyclo-7,8-dihydroguanosine 5'-triphosphate + 5'-Deoxyadenosine + L-Methionine + Acceptor (R09394, EC 4.1.99.22). Catalysed by GTP 3',8-cyclase: moaA (GXP71_15885).
2) (8S)-3',8-Cyclo-7,8-dihydroguanosine 5'-triphosphate => Precursor Z. (8S)-3',8-Cyclo-7,8-dihydroguanosine 5'-triphosphate + H2O <=> Precursor Z + Diphosphate (R11372, EC 4.6.1.17). Catalysed by cyclic pyranopterin monophosphate synthase: moaC (GXP71_15930).
3) Precursor Z => Molybdopterin. Precursor Z + 2 Thiocarboxy-[sulfur-carrier protein] <=> Molybdopterin + 2 Sulfur-carrier protein (R09395, EC 2.8.1.12). Catalysed by molybdopterin synthase catalytic subunit: GXP71_15880.
4) Molybdopterin => Adenylated molybdopterin. Reaction R09726. No gene is listed for this step.
5) Adenylated molybdopterin => Molybdoenzyme molybdenum cofactor. Adenylated molybdopterin + Molybdate <=> Molybdoenzyme molybdenum cofactor + AMP + H2O (R09735, EC 2.10.1.1). Catalysed by molybdopterin molybdotransferase: GXP71_00370, GXP71_15935.

Further reactions:
* GTP => 2,5-Diamino-6-(5-phospho-D-ribosylamino)pyrimidin-4(3H)-one. GTP + 4 H2O <=> Formate + 2,5-Diamino-6-(5-phospho-D-ribosylamino)pyrimidin-4(3H)-one + 2 Orthophosphate (R00425, EC 3.5.4.25). Catalysed by 3,4-dihydroxy 2-butanone 4-phosphate synthase / GTP cyclohydrolase II: ribB (GXP71_06710).
* Dihydrofolate <=> Folate. Dihydrofolate + NAD+ <=> Folate + NADH + H+ (R02235, EC 1.5.1.3). Catalysed by dihydrofolate reductase: GXP71_04525.
* Folate => Tetrahydrofolate. Tetrahydrofolate + 2 NAD+ <=> Folate + 2 NADH + 2 H+ (R00937, EC 1.5.1.3). Catalysed by dihydrofolate reductase: GXP71_04525.
* Tetrahydrofolate <=> THF-L-glutamate. ATP + Tetrahydrofolate + L-Glutamate <=> ADP + Orthophosphate + THF-L-glutamate (R00942, EC 6.3.2.17). Catalysed by dihydrofolate synthase / folylpolyglutamate synthase: GXP71_04205.
* Folate => Tetrahydrofolate. Tetrahydrofolate + 2 NADP+ <=> Folate + 2 NADPH + 2 H+ (R00940, EC 1.5.1.3). Catalysed by dihydrofolate reductase: GXP71_04525.
* Dihydrofolate <=> Folate. Dihydrofolate + NADP+ <=> Folate + NADPH + H+ (R02236, EC 1.5.1.3). Catalysed by dihydrofolate reductase: GXP71_04525.
* Tetrahydrobiopterin => 4a-Hydroxytetrahydrobiopterin. L-Phenylalanine + Tetrahydrobiopterin + Oxygen <=> L-Tyrosine + 4a-Hydroxytetrahydrobiopterin (R07211, EC 1.14.16.1). Catalysed by phenylalanine-4-hydroxylase: GXP71_06030.
* 4a-Hydroxytetrahydrobiopterin => Dihydrobiopterin. 4a-Hydroxytetrahydrobiopterin <=> Dihydrobiopterin + H2O (R04734, EC 4.2.1.96). Catalysed by 4a-hydroxytetrahydrobiopterin dehydratase: GXP71_02240.
* 7,8-Dihydrobiopterin => Tetrahydrobiopterin. Tetrahydrobiopterin + NADP+ <=> 7,8-Dihydrobiopterin + NADPH + H+ (R11765, EC 1.5.1.3). Catalysed by dihydrofolate reductase: GXP71_04525.
* Chorismate => 4-Amino-4-deoxychorismate. Chorismate + L-Glutamine <=> 4-Amino-4-deoxychorismate + L-Glutamate (R01716, EC 2.6.1.85). Catalysed by para-aminobenzoate synthetase component II: GXP71_16375; para-aminobenzoate synthetase component I: GXP71_07155.
* THF-polyglutamate <=> THF-polyglutamate. ATP + THF-polyglutamate(n) + L-Glutamate <=> ADP + Orthophosphate + THF-polyglutamate(n+1) (R04241, EC 6.3.2.17). Catalysed by dihydrofolate synthase / folylpolyglutamate synthase: GXP71_04205.
